Beta-ketoadipate pathway in Acinetobacter gerneri DSM 14967 = CIP 107464 = MTCC 9824

Class: Aromatic compound metabolism. Proteins placed by automatic annotation (unreviewed entries).

Sub-pathway: 5-oxo-4,5-dihydro-2-furylacetate from catechol
Step 1 of 3: catechol 1,2-dioxygenase (EC 1.13.11.1). Genes: F960_02948 (N8ZLW5), F960_02985 (N8ZMR4)
  catechol + O2 = cis,cis-muconate + 2 H(+) [RHEA:23852]
Step 3 of 3: muconolactone Delta-isomerase (EC 5.3.3.4). Genes: F960_02947 (N8Y7M7)
  (S)-muconolactone = (4,5-dihydro-5-oxofuran-2-yl)-acetate [RHEA:12348]
